AA32G00648 targets
Aethionema arabicum, PlantRegMap

Method: promoter scan with the factor's binding motif, no further support

Genes with the motif in their promoter (387):
AA61G00246, AA44G00478, AA10G00368, AA57G00136, AA61G00188, AA14G00070, AA54G00162, AA57G00203, AA21G00401, AA16G00125, AA43G00112, AA53G00476, AA44G00221, AA40G00309, AA2G00148, AA37G00037, AA53G00601, AA53G00418, AA57G00456, AA29G00268, AA33G00013, AA26G00709, AA154G00014, AA19G00321, AA46G00217,
AA9G00114, AA61G00308, AA39G00182, AA93G00048, AA911G00001, AA32G00242, AA30G00072, AA40G00483, AA44G00368, AA8G00091, AA56G00047, AA54G00298, AA42G00045, AA205G00001, AA53G01325, AA74G00011, AA39G00720, AA57G00415, AA32G00718, AA39G00214, AA29G00231, AA65G00147, AA31G00550, AA123G00130, AA31G00088,
AA102G00271, AA37G00146, AA96G00094, AA6G00107, AA39G00083, AA356G00004, AA87G00087, AA9G00001, AA60G00271, AA39G00086, AA26G00347, AA93G00044, AA22G00092, AA160G00005, AA13G00135, AA54G00069, AA99G00011, AA17G00085, AA39G00218, AA18G00054, AA31G00354, AA78G00004, AA96G00171, AA12G00222, AA70G00004,
AA53G00758, AA64G00027, AA54G00111, AA40G00345, AA62G00061, AA2G00223, AA31G00654, AA3G00125, AA55G00061, AA9G00124, AA60G00084, AA245G00011, AA44G00328, AA60G00220, AA10G00347, AA8G00224, AA44G00304, AA33G00148, AA31G00652, AA61G00243, AA71G00008, AA57G00089, AA25G00084, AA87G00017, AA61G00391,
AA65G00090, AA57G00327, AA61G00436, AA1976G00001, AA3G00250, AA31G00120, AA26G00677, AA23G00029, AA87G00249, AA34G00029, AA29G00254, AA53G00478, AA10G00181, AA2G00132, AA44G00072, AA29G00315, AA5G00270, AA753G00001, AA93G00267, AA60G00064, AA65G00186, AA114G00013, AA19G00120, AA61G00101, AA40G00216,
AA26G00684, AA74G00019, AA21G00120, AA57G00060, AA33G00215, AA107G00004, AA12G00113, AA105G00014, AA133G00003, AA44G00202, AA9G00098, AA21G00471, AA21G00176, AA231G00015, AA54G00275, AA40G00537, AA102G00210, AA2G00220, AA69G00007, AA102G00208, AA1G00160, AA114G00011, AA39G00058, AA57G00345, AA3G00084,
AA39G00055, AA61G00321, AA11G00012, AA54G00195, AA61G00156, AA31G00046, AA60G00025, AA30G00230, AA39G00252, AA8G00145, AA129G00011, AA44G00618, AA31G00709, AA63G00018, AA26G00346, AA40G00605, AA38G00043, AA13G00011, AA9G00190, AA123G00164, AA21G00003, AA53G01363, AA11G00062, AA30G00138, AA15G00092,
AA54G00293, AA26G00421, AA1006G00001, AA19G00087, AA31G00642, AA57G00509, AA48G00034, AA31G00708, AA93G00077, AA18G00167, AA1G00089, AA96G00045, AA2G00070, AA31G00695, AA22G00091, AA131G00045, AA26G00831, AA39G00054, AA34G00028, AA44G00696, AA21G00217, AA15G00194, AA53G01115, AA179G00003, AA44G00327,
AA15G00141, AA26G00382, AA44G00370, AA481G00003, AA47G00007, AA81G00055, AA18G00072, AA47G00016, AA19G00470, AA40G00669, AA19G00420, AA30G00350, AA296G00005, AA21G00410, AA8G00060, AA40G00001, AA18G00144, AA26G00411, AA19G00190, AA26G00710, AA26G00024, AA1G00049, AA38G00002, AA96G00004, AA31G00604,
AA306G00001, AA211G00003, AA102G00244, AA40G00276, AA31G00729, AA39G00758, AA11G00109, AA31G00379, AA40G00339, AA33G00061, AA87G00364, AA53G01321, AA26G00383, AA39G00341, AA34G00026, AA53G00417, AA2G00023, AA50G00054, AA15G00277, AA549G00004, AA1G00057, AA6G00112, AA6G00328, AA26G00568, AA13G00024,
AA21G00211, AA30G00315, AA54G00150, AA9G00015, AA30G00373, AA39G00285, AA1G00122, AA503G00002, AA26G00514, AA30G00235, AA40G00037, AA30G00212, AA193G00008, AA123G00163, AA10G00033, AA238G00001, AA3G00057, AA44G00318, AA32G00443, AA93G00107, AA13G00084, AA54G00063, AA38G00014, AA15G00195, AA47G00008,
AA118G00028, AA9G00017, AA57G00514, AA61G00409, AA5G00110, AA54G00319, AA32G00923, AA26G00516, AA102G00158, AA57G00064, AA93G00195, AA16G00003, AA87G00078, AA82G00020, AA87G00194, AA44G00214, AA11G00057, AA26G00825, AA131G00032, AA15G00295, AA21G00481, AA15G00140, AA102G00267, AA32G01170, AA26G00496,
AA26G00724, AA39G00419, AA78G00011, AA6G00135, AA8G00153, AA312G00009, AA57G00340, AA40G00394, AA39G00069, AA53G01404, AA41G00011, AA57G00130, AA255G00008, AA31G00655, AA26G00697, AA304G00006, AA17G00111, AA32G01026, AA61G00214, AA57G00252, AA6G00074, AA1G00149, AA169G00002, AA39G00281, AA65G00171,
AA26G00520, AA31G00204, AA33G00001, AA9G00029, AA54G00190, AA40G00407, AA54G00327, AA93G00012, AA12G00179, AA34G00030, AA13G00149, AA68G00023, AA439G00002, AA57G00291, AA93G00144, AA68G00022, AA420G00008, AA53G00423, AA90G00023, AA15G00021, AA61G00329, AA44G00316, AA57G00125, AA87G00403, AA32G01112,
AA30G00006, AA65G00184, AA61G00107, AA592G00001, AA26G00366, AA3G00010, AA604G00001, AA34G00027, AA21G00023, AA93G00152, AA347G00002, AA53G00531, AA311G00007, AA97G00020, AA78G00005, AA6G00001, AA12G00138, AA44G00313, AA102G00212, AA102G00333, AA40G00298, AA60G00259, AA53G00643, AA39G00374, AA43G00123,
AA29G00198, AA44G00429, AA61G00202, AA12G00057, AA29G00320, AA39G00386, AA31G00428, AA303G00003, AA39G00112, AA273G00001, AA40G00406, AA8G00309
